# Cell wall organisation > hemicellulose > heteromannan > modification and degradation > mannan O-acetyltransferase (MOAT)

Organism: Coffea canephora
Source: MapMan bin assignment (PLAZA 5.0)

Genes assigned to this bin (2):
- Cc02_g39080
- Cc08_g15810

Identifier: 21.2.3.2.1
Parent bin: Cell wall organisation > hemicellulose > heteromannan > modification and degradation
